A KEGG organism pathway
Organism: Serpentinimonas maccroryi (Prokaryotes > Bacteria > Betaproteobacteria > Serpentinimonas)
Derived from the reference map by orthology, which does not show that the pathway is active here.

Genes:
  rpsA (SMCB_0735): ribosomal protein S1 [K02945]
  rpsB (SMCB_1331): ribosomal protein S2 [K02967]
  rpsC (SMCB_2132): ribosomal protein S3 [K02982]
  rpsD (SMCB_0049): ribosomal protein S4 and related protein [K02986]
  rpsE (SMCB_0042): ribosomal protein S5 [K02988]
  rpsF (SMCB_1417): ribosomal protein S6 [K02990]
  rpsG (SMCB_2142): ribosomal protein S7 [K02992]
  rpsH (SMCB_0039): ribosomal protein S8 [K02994]
  rpsI (SMCB_0316): ribosomal protein S9 [K02996]
  rpsJ (SMCB_2139): ribosomal protein S10 [K02946]
  rpsK (SMCB_0048): ribosomal protein S11 [K02948]
  rpsL (SMCB_2143): ribosomal protein S12 [K02950]
  rpsM (SMCB_0047): ribosomal protein S13 [K02952]
  rpsN (SMCB_0038): ribosomal protein S14 [K02954]
  rpsO (SMCB_1310): ribosomal protein S15P/S13E [K02956]
  rpsP (SMCB_0863): ribosomal protein S16 [K02959]
  rpsQ (SMCB_2129): ribosomal protein S17 [K02961]
  rpsR (SMCB_1415): ribosomal protein S18 [K02963]
  rpsS (SMCB_2134): ribosomal protein S19 [K02965]
  rpsT (SMCB_1510): ribosomal protein S20 [K02968]
  rpsU (SMCB_0356): ribosomal protein S21 [K02970]
  rplA (SMCB_1986): ribosomal protein L1 [K02863]
  rplB (SMCB_2135): ribosomal protein L2 [K02886]
  rplC (SMCB_2138): ribosomal protein L3 [K02906]
  rplD (SMCB_2137): ribosomal protein L4 [K02926]
  rplE (SMCB_0037): ribosomal protein L5 [K02931]
  rplF (SMCB_0040): ribosomal protein L6P/L9E [K02933]
  SMCB_1984: ribosomal protein L7/L12 [K02935]
  rplI (SMCB_1414): ribosomal protein L9 [K02939]
  rplJ (SMCB_1985): ribosomal protein L10 [K02864]
  rplK (SMCB_1987): ribosomal protein L11 [K02867]
  rplM (SMCB_0317): ribosomal protein L13 [K02871]
  SMCB_0035: ribosomal protein L14 [K02874]
  rplO (SMCB_0044): ribosomal protein L15 [K02876]
  rplP (SMCB_2131): ribosomal protein L16/L10E [K02878]
  rplQ (SMCB_0051): ribosomal protein L17 [K02879]
  rplR (SMCB_0041): ribosomal protein L18 [K02881]
  rplS (SMCB_0866): ribosomal protein L19 [K02884]
  SMCB_1203: ribosomal protein L20 [K02887]
  rplU (SMCB_1525): ribosomal protein L21 [K02888]
  rplV (SMCB_2133): ribosomal protein L22 [K02890]
  SMCB_2136: ribosomal protein L23 [K02892]
  rplX (SMCB_0036): ribosomal protein L24 [K02895]
  rplY (SMCB_0877): ribosomal protein L25 [K02897]
  rpmA (SMCB_1524): ribosomal protein L27 [K02899]
  rpmB (SMCB_1776): ribosomal protein L28 [K02902]
  SMCB_2130: ribosomal protein L29 [K02904]
  rpmD (SMCB_0043): ribosomal protein L30/L7E [K02907]
  SMCB_1135: ribosomal protein L31 [K02909]
  rpmF (SMCB_1691): ribosomal protein L32 [K02911]
  rpmG (SMCB_1775): ribosomal protein L33 [K02913]
  rpmH (SMCB_2389): ribosomal protein L34 [K02914]
  rpmI (SMCB_1204): ribosomal protein L35 [K02916]
  SMCB_r0001: 16S ribosomal RNA [K01977]
  SMCB_r0004: 16S ribosomal RNA [K01977]
  SMCB_r0002: 23S ribosomal RNA [K01980]
  SMCB_r0005: 23S ribosomal RNA [K01980]
  SMCB_r0003: 5S ribosomal RNA [K01985]
  SMCB_r0006: 5S ribosomal RNA [K01985]

The pathway described above: Ribosome - Serpentinimonas maccroryi
KEGG pathway cbab03010
Class: Genetic Information Processing > Translation
